3-deoxy-D-manno-octulosonate biosynthesis in Albidovulum denitrificans

Class: Carbohydrate biosynthesis. Proteins placed by automatic annotation (unreviewed entries).

Sub-pathway: 3-deoxy-D-manno-octulosonate from D-ribulose 5-phosphate
Step 2 of 3: 3-deoxy-8-phosphooctulonate synthase (EC 2.5.1.55). Genes: kdsA (LX70_03959, A0A2S8RYL3)
  D-arabinose 5-phosphate + phosphoenolpyruvate + H2O = 3-deoxy-alpha-D-manno-2-octulosonate-8-phosphate + phosphate [RHEA:14053]
